XMP biosynthesis via salvage pathway in Gracilibacillus salitolerans

Class: Purine metabolism. Proteins placed by automatic annotation (unreviewed entries).

Sub-pathway: XMP from xanthine
Step 1 of 1: xanthine phosphoribosyltransferase (EC 2.4.2.22). Genes: xpt (GI584_16540, A0A5Q2TLC0)
  XMP + diphosphate = xanthine + 5-phospho-alpha-D-ribose 1-diphosphate [RHEA:10800]
